Organism: Beta vulgaris
Source: MapMan bin assignment (PLAZA 5.0)

Genes assigned to this bin (1):
- EL10Ac6g14290

MapMan bin: Multi-process regulation > RAM (Regulation of Ace2 and Morphogenesis) signalling > scaffold component (FRY)
Identifier: 27.12.5
Parent bin: Multi-process regulation > RAM (Regulation of Ace2 and Morphogenesis) signalling
